Organism: Westerdykella ornata. Proteins placed by automatic annotation (unreviewed entries).

Other members. Genes: EI97DRAFT_437675 (A0A6A6J8N5)

Pathway: glycerol degradation via glycerol kinase pathway (polyol metabolism) in Westerdykella ornata.
